# Sesquiterpenoid and triterpenoid biosynthesis - Kwoniella shivajii
KEGG pathway ksh00909
Organism: Kwoniella shivajii (Eukaryotes > Fungi > Basidiomycetes > Tremellomycetes)
Genes are placed on KEGG's reference pathway by orthology. The organism may not use every step.
Class: Metabolism > Metabolism of terpenoids and polyketides

Reactions
- trans,trans-Farnesyl diphosphate => Presqualene diphosphate. 2 trans,trans-Farnesyl diphosphate <=> Diphosphate + Presqualene diphosphate (R00702, EC 2.5.1.21). Catalysed by farnesyl-diphosphate farnesyltransferase: IL334_002798 (87954929).
- Presqualene diphosphate => Squalene. Presqualene diphosphate + NADPH + H+ <=> Diphosphate + Squalene + NADP+ (R02872, EC 2.5.1.21). Catalysed by farnesyl-diphosphate farnesyltransferase: IL334_002798.
- Squalene => (S)-2,3-Epoxysqualene. Squalene + Oxygen + [Reduced NADPH---hemoprotein reductase] <=> (S)-2,3-Epoxysqualene + [Oxidized NADPH---hemoprotein reductase] + H2O (R02874, EC 1.14.14.17). Catalysed by squalene monooxygenase: IL334_004562 (87956693).
